IMP biosynthesis via salvage pathway in Bipolaris victoriae FI3

Class: Purine metabolism. Proteins placed by automatic annotation (unreviewed entries).

Other members. Genes: COCVIDRAFT_36255 (W7EED7)
